Taurine and hypotaurine metabolism - Pseudomonas monteilii SB3078
KEGG pathway pmon00430
Organism: Pseudomonas monteilii SB3078 (Prokaryotes > Bacteria > other Gammaproteobacteria > Pseudomonas)
Projected from a reference pathway through KEGG orthologs, so not all of it need apply to this organism.
Class: Metabolism > Metabolism of other amino acids

Reactions:
* Acetyl-CoA <=> Acetyl phosphate. Acetyl-CoA + Orthophosphate <=> CoA + Acetyl phosphate (R00230, EC 2.3.1.8). Catalysed by phosphate acetyltransferase: X969_02375.
* L-Glutamate => 2-Oxoglutarate. L-Glutamate + NAD+ + H2O <=> 2-Oxoglutarate + Ammonia + NADH + H+ (R00243, EC 1.4.1.2). Catalysed by glutamate dehydrogenase: X969_06270.
* Taurine => 5-L-Glutamyl-taurine. (5-L-Glutamyl)-peptide + Taurine <=> Peptide + 5-L-Glutamyl-taurine (R01687, EC 2.3.2.2). Catalysed by gamma-glutamyltranspeptidase / glutathione hydrolase: X969_22120, X969_14510.
* Taurine => Aminoacetaldehyde + Sulfite. Taurine + 2-Oxoglutarate + Oxygen <=> Sulfite + Aminoacetaldehyde + Succinate + CO2 (R05320, EC 1.14.11.17). Catalysed by taurine dioxygenase: tauD (X969_27335).
